1891094.4 (emmamglass/ProbioticsAndWomensHealth): Butanoate metabolism
Organism: Pandoraea fibrosis
6 reactions and 7 genes.
The model file names no subsystems; reactions are grouped by the subsystem or pathway that their identifiers have in BiGG, VMH, KEGG or MetaCyc, so a group may be only a fragment of its pathway.
Gene identifiers with a prefix, such as pfib:PI93_020355, appear to be sequence matches in KEGG and can belong to other species.

reaction | equation | compartment | EC | gene rule | PMID
rxn34627_c: butanal dehydrogenase | Butanal + NAD + CoA <=> NADH + H+ + Butyryl-CoA | cytosol | 1.2.1.10, 1.2.1.57, 1.2.1.87 | pfib:PI93_020355 | -
rxn00871_c: Butanoyl-Coa:Phosphate Butanoyltransferase | Phosphate + Butyryl-CoA <=> Butanoylphosphate + CoA | cytosol | 2.3.1.19 | gbm:Gbem_3151 | -
rxn00803_c: Maleate cis-trans-isomerase | Maleate <=> Fumarate | cytosol | 5.2.1.1 | pfib:PI93_012635 or ppnm:LV28_21870 | -
rxn01686_c: (S,S)-Butane-2,3-diol:NAD+ oxidoreductase | (S,S)-2,3-Butanediol + NAD <=> NADH + H+ + ACTN | cytosol | 1.1.1.76 | nio:NITINOP_1309 or rhf:EUB48_16300 | -
rxn01685_c: Acetoin:NAD+ oxidoreductase | ACTN + NAD <=> DTYL + NADH + H+ | cytosol | 1.1.1.-, 1.1.1.304, 1.1.1.5 | nio:NITINOP_1309 or rhf:EUB48_16300 | -
rxn00160_c: (R)-Malate:NAD+ oxidoreductase (decarboxylating) | D-Malate + NAD <=> NADH + CO2 + Pyruvate | cytosol | 1.1.1.83 | pfib:PI93_003505 | -

Genes: pfib:PI93_020355, pfib:PI93_012635, ppnm:LV28_21870, nio:NITINOP_1309, rhf:EUB48_16300, gbm:Gbem_3151, pfib:PI93_003505